One subsystem of KBase model GCF_000017625.1, a genome-scale metabolic model of Methanoregula boonei 6A8: 6 reactions and 5 genes.
The model file names no subsystems; reactions are grouped by the subsystem or pathway that their identifiers have in BiGG, VMH, KEGG or MetaCyc, so a group may be only a fragment of its pathway.

1. ATP:4-methyl-5-(2-hydroxyethyl)-thiazole 2-phosphotransferase, EC 2.7.1.50
   ATP + 4-Methyl-5--2-hydroxyethyl-thiazole ⇌ ADP + H+ + 4-Methyl-5--2-phosphoethyl-thiazole  (cytosol)
   Genes: thiM

2. 2-methyl-4-amino-5-hydroxymethylpyrimidine-diphosphate:4-methyl-5-(2-phosphoethyl)-thiazole 2-methyl-4-aminopyridine-5-methenyltransferase, EC 2.5.1.3
   4-Methyl-5--2-phosphoethyl-thiazole + 4-Amino-2-methyl-5-diphosphomethylpyrimidine ⇌ PPi + Thiamine phosphate  (cytosol)
   Genes: MBOO_RS07285 or thiE

3. ATP:thiamin-phosphate phosphotransferase, EC 2.7.4.16
   ATP + H+ + Thiamine phosphate ⇌ ADP + TPP  (cytosol)
   Genes: MBOO_RS13190 and thiL

4. 1-Deoxy-D-xylulose-5-phosphate pyruvate-lyase (carboxylating), EC 2.2.1.7
   Pyruvate + H+ + Glyceraldehyde3-phosphate → CO2 + 1-deoxy-D-xylulose5-phosphate  (cytosol)

5. ATP:4-amino-5-hydroxymethyl-2-methylpyrimidine 5-phosphotransferase, EC 2.7.1.49
   ATP + Toxopyrimidine → ADP + H+ + 4-Amino-5-phosphomethyl-2-methylpyrimidine  (cytosol)

6. ATP:4-amino-2-methyl-5-phosphomethylpyrimidine phosphotransferase, EC 2.7.4.7
   ATP + H+ + 4-Amino-5-phosphomethyl-2-methylpyrimidine → ADP + 4-Amino-2-methyl-5-diphosphomethylpyrimidine  (cytosol)

Subsystem: Thiamine metabolism